parathion degradation in Paragemmobacter aquarius
Subsystem of Gemmobacter-aquarius (paromita98/RECONSTRUCTION-OF-GENOME-SCALE-METABOLIC-MODEL), a genome-scale metabolic model of Paragemmobacter aquarius. It holds 3 reactions.

reaction | equation | compartment | EC | gene rule | PMID
rxn03721 | H2O + DNTP ⇌ H+ + PNP + DETP | cytosol | 3.1.8.1 | - | -
rxn03837 | H2O + Paraoxon ⇌ H+ + PNP + Diethylphosphoric acid | cytosol | 3.1.8.1 | - | -
rxn11584 | H2O + Aryl dialkyl phosphate ⇌ H+ + Phenol + Dialkyl phosphate | cytosol | 3.1.8.1 | - | -